NAD/NADH phosphorylation and dephosphorylation

Organism: Triticum urartu
Source: WheataCyc enzyme list, placed on PMN pathways by enzyme name (computationally predicted pathway/genome database)

Identifier: PWY-5083
Pathway class: NAD Metabolism
Linked pathways: NAD+ -> NAD de novo biosynthesis I (from aspartate)
Evidence in the reference record: computational

Summary (from the reference record of this pathway):
General Background The pyridine nucleotides coenzymes NAD and NADP are omnipresent in all living organisms and are involved in a vast amount of reactions with an enormous variety of corresponding enzymes (>17% of all classified enzymes). The majority of these enzymes exhibit absolute stereospecificity, and use the coenzymes as acceptors for a hydride ion (H-) or an equivalent thereof originating from the reaction substrate. In most cases there is a specific interaction between the enzyme and the coenzyme, causing a change in the coenzyme stereochemistry. Based on this fact the pyridine nucleotide coenzymes are sometimes referred to as "cosubstrates" [PMID 3157549]. The dynamics and regulative aspects of both phosphorylation and desphosphorylation of NAD and NADH are not well understood. Whereas the importance of e.g. NAD(H) and NADP(H) is obvious through their close involvement in energy metabolism and reductive biosynthesis, their interconversion and the role of some of the participating enzymes requires further research. About This Pathway NAD kinases are found in all organisms indicating a crucial role for this enzyme. The enzymes have been discussed in the context of maintaining a physiological balance of reactive oxygen species (ROS) generated in mitochondria [PMID 15247403], where significant changes in the NADP+/NAD+ ratio arte observed upon oxidative stress [PMID 11337409]. On the other side a novel NADH kinase has been identified in Arabidopsis which is not associated with mitochondria and related metabolic processes. This NADH kinase has been discussed in connection with an increased metabolic flexibility of nicotinamide metabolism by uncoupling NADP+ synthesis from the redox status of the corresponding pool. However, further research is required to precisely describe its physiological role in the cell [PMID 15347288]. The interconversion of NAD+ to NAD(H) can be performed by two enzymes that are included in this pathway, the NAD(P) transhydrogenase (E.C. 1.6.1.1) where another pyridine nucleotide redox carrier is the acceptor of the hydride ion [PMID 10548498], and the NADH-ubiquinone oxidoreductase (E.C. 1.6.5.3), (also referred to as complex I), which couples oxidation of NAD(H) to the reduction of ubiquinone (and vice versa) [PMID 12837548]. The hydrolysis of NADP and NADPH in plants is carried out by corresponding phosphatases in dependence on the plant developmental stages and metabolic requirements. The NADP phosphatase activity correlates with the dormancy state of Avena sativa caryopses being involved in the maintenance of steady ratios of NADP and NADPH during seed imbibition, in spite of likewise increased NAD kinase activities [PMID 10944152]. While all of the processes and reactions mentioned so far are universal, the last two enzymes in this pathway have been described only in certain eukaryotic organisms. NADH kinase has been described only in green plants and several yeast species [PMID 15347288, 642063, 642066], and NADPH phosphatase was described only in Zea mays [PMID 16658848].

Reactions in order:
1. NAD+ + NADPH <=> NADH + NADP+ (EC 1.6.1.2, 1.6.1.1, 1.6.1.3; PYRNUTRANSHYDROGEN-RXN)
   no enzyme is linked to this step in the database
   follows step 3
2. NAD+ + ATP => H+ + NADP+ + ADP (EC 2.7.1, 2.7.1.23; NAD-KIN-RXN)
   enzyme: NAD kinase, encoded by TuG1812G0400001022.01, TuG1812S0002877000.01, TuG1812G0300005395.01, TuG1812G0100002827.01
   follows step 3
3. NADP+ + H2O => NAD+ + phosphate (EC 3.1.3.108; RXN-5822; location: periplasm (sensu Gram-negative Bacteria), cytosol)
   no enzyme is linked to this step in the database
   follows step 1
4. 4 H+ [out] + NAD+ [in] + a ubiquinol <=> 5 H+ [in] + NADH [in] + a ubiquinone (EC 7.1.1.2; NADH-DEHYDROG-A-RXN; location: inner membrane (sensu Gram-negative Bacteria))
   enzyme: NADH:ubiquinone oxidoreductase, encoded by TuG1812G0400001112.01, TuG1812G0400001157.01, TuG1812G0600001237.01, TuG1812G0700004809.01, TuG1812S0003220700.01, TuG1812U0000297000.01, TuG1812G0300002378.01, TuG1812G0200002175.01, TuG1812G0100001515.01, TuG1812G0300003893.01, TuG1812G0700001833.01
   enzyme: NADH:ubiquinone oxidoreductase (H+-transporting), encoded by TuG1812G0500002884.01, TuG1812G0100003680.01, TuG1812G0700002411.01, TuG1812G0500003134.01, TuG1812G0600000792.01, TuG1812G0700003074.01, TuG1812G0700003092.01, TuG1812G0700003226.01, TuG1812G0400001981.01, TuG1812G0600001274.01, TuG1812G0400002119.01, TuG1812G0700004237.01, TuG1812G0400002121.01, TuG1812G0400002212.01, TuG1812G0700004893.01, TuG1812G0300001140.01, TuG1812G0300001142.01, TuG1812G0700006042.01, TuG1812S0000211600.01, TuG1812S0000637600.01, TuG1812S0001489100.01, TuG1812S0001632500.01, TuG1812G0600002044.01, TuG1812G0600002182.01, TuG1812G0400003136.01, TuG1812G0600002183.01, TuG1812S0002969600.01, TuG1812G0200000730.01, TuG1812G0400003382.01, TuG1812U0000191000.01, TuG1812U0000236300.01, TuG1812G0300002226.01, TuG1812G0200001278.01, TuG1812G0500004301.01, TuG1812G0200001500.01, TuG1812G0200001532.01, TuG1812G0300005354.01, TuG1812G0300005355.01, TuG1812G0300005357.01, TuG1812G0300005359.01, TuG1812G0200002018.01, TuG1812G0200002070.01, TuG1812G0100000159.01, TuG1812G0600004167.01, TuG1812G0300005610.01, TuG1812G0300003334.01, TuG1812G0200002396.01, TuG1812G0500005098.01, TuG1812G0100001691.01, TuG1812G0100001857.01, TuG1812G0100002232.01, TuG1812G0700001042.01, TuG1812G0100002357.01, TuG1812G0700001109.01, TuG1812G0300004420.01, TuG1812G0400000682.01
5. NADH + ATP => H+ + NADPH + ADP (EC 2.7.1, 2.7.1.86; NADH-KINASE-RXN)
   no enzyme is linked to this step in the database
   follows step 6
6. NADPH + H2O => NADH + phosphate (EC 3.1.3; RXN-7703)
   no enzyme is linked to this step in the database
   follows step 4

Genes (71): TuG1812G0400001022.01, TuG1812S0002877000.01, TuG1812G0300005395.01, TuG1812G0100002827.01, TuG1812G0400001112.01, TuG1812G0500002884.01, TuG1812G0400001157.01, TuG1812G0100003680.01, TuG1812G0700002411.01, TuG1812G0500003134.01, TuG1812G0600000792.01, TuG1812G0700003074.01, TuG1812G0700003092.01, TuG1812G0700003226.01, TuG1812G0400001981.01, TuG1812G0600001237.01, TuG1812G0600001274.01, TuG1812G0400002119.01, TuG1812G0700004237.01, TuG1812G0400002121.01, TuG1812G0400002212.01, TuG1812G0700004809.01, TuG1812G0700004893.01, TuG1812G0300001140.01, TuG1812G0300001142.01, TuG1812G0700006042.01, TuG1812S0000211600.01, TuG1812S0000637600.01, TuG1812S0001489100.01, TuG1812S0001632500.01, TuG1812G0600002044.01, TuG1812G0600002182.01, TuG1812G0400003136.01, TuG1812G0600002183.01, TuG1812S0002969600.01, TuG1812S0003220700.01, TuG1812G0200000730.01, TuG1812G0400003382.01, TuG1812U0000191000.01, TuG1812U0000236300.01, TuG1812U0000297000.01, TuG1812G0300002226.01, TuG1812G0300002378.01, TuG1812G0200001278.01, TuG1812G0500004301.01, TuG1812G0200001500.01, TuG1812G0200001532.01, TuG1812G0300005354.01, TuG1812G0300005355.01, TuG1812G0300005357.01, TuG1812G0300005359.01, TuG1812G0200002018.01, TuG1812G0200002070.01, TuG1812G0100000159.01, TuG1812G0600004167.01, TuG1812G0200002175.01, TuG1812G0300005610.01, TuG1812G0300003334.01, TuG1812G0200002396.01, TuG1812G0100001515.01, TuG1812G0500005098.01, TuG1812G0100001691.01, TuG1812G0300003893.01, TuG1812G0100001857.01, TuG1812G0100002232.01, TuG1812G0700001042.01, TuG1812G0100002357.01, TuG1812G0700001109.01, TuG1812G0300004420.01, TuG1812G0700001833.01, TuG1812G0400000682.01
